Phytanic Acid Peroxisomal Oxidation (SMP0087312, PW088331)

Organism: Rattus norvegicus
Category: Metabolite Pathway / Metabolic
Propagated by homology from SMP0000450

Description
Phytanic acid, a branched chain fatty acid, is an important component of fatty acid intake, occuring in meat, fish and dairy products. Due to its methylation, it cannot be a substrate for acyl-CoA dehydrogenase and cannot enter the mitochondrial beta oxidation pathway. Phytanic acid is instead activated to its CoA ester form by a CoA synthetase to phytanoyl-CoA, where it can begin the first cycle of alpha oxidation. Phytanoyl-CoA is a substrate for a specific alpha-hydroxylase (Phytanoyl-CoA hydroxylase), which adds a hydroxyl group to the α-carbon of phytanic acid, creating the 19-carbon homologue, pristanic acid. Pristanic acid then undergoes further metabolism through beta oxidation.

Proteins
Very long-chain acyl-CoA synthetase (Slc27a2, P97524); Phytanoyl-CoA dioxygenase, peroxisomal (Phyh, Q9QY64); 2-hydroxyacyl-CoA lyase 1 (Hacl1, Q8CHM7); Fatty aldehyde dehydrogenase (Aldh3a2, P30839); ATP-binding cassette sub-family D member 2 (Abcd2, Q9QY44)

Metabolites
2-Hydroxyphytanoyl-CoA; Acetyl-CoA; Adenosine diphosphate; Adenosine triphosphate; Carbon dioxide; Coenzyme A; Formyl-CoA; Isobutyryl-CoA; NAD; NADH; Oxoglutaric acid; Oxygen; Phytanic acid; Phytanoyl-CoA; Pristanal; Pristanic acid; Propionyl-CoA; Pyrophosphate; Succinic acid; Water

Reactions
1. Phytanic acid + Adenosine triphosphate + Coenzyme A => Phytanoyl-CoA + Adenosine diphosphate + Pyrophosphate; catalyst: Very long-chain acyl-CoA synthetase (Slc27a2); in Cytoplasm
2. Transport: Phytanoyl-CoA [Cytoplasm] => Phytanoyl-CoA [Peroxisome]; transporter: ATP-binding cassette sub-family D member 2 (Abcd2)
3. Oxygen + Oxoglutaric acid + Phytanoyl-CoA => Succinic acid + Carbon dioxide + 2-Hydroxyphytanoyl-CoA; catalyst: Phytanoyl-CoA dioxygenase, peroxisomal (Phyh); EC 1.14.11.18; in Peroxisome
4. 2-Hydroxyphytanoyl-CoA => Pristanal + Formyl-CoA; catalyst: 2-hydroxyacyl-CoA lyase 1 (Hacl1); EC 4.1.-.-; in Peroxisome
5. Water + Pristanal + NAD => Pristanic acid + NADH; catalyst: Fatty aldehyde dehydrogenase (Aldh3a2); EC 1.2.1.3; in Peroxisome

Linked pathways
Beta Oxidation via Pristanic acid, Acetyl-CoA, Propionyl-CoA, Isobutyryl-CoA; Phytanic Acid Peroxisomal Oxidation (SMP0000450) via Pristanic acid

References
PMID 8939997, PMID 10640429, PMID 15489334, PMID 10468558, PMID 22673903, PMID 1717467, PMID 10588950, PMID 9326940, PMID 11342107, PMID 16641100